# Glycoside Hydrolase family GH13_26

CAZy family.
Mechanism: Retaining a
Clan: GH-H
3D Structure Status: ( β / α ) 8 barrel
Catalytic Nucleophile/Base: Asp (experimental)
Catalytic Proton Donor: Glu (experimental)
Note: New: many members have been assigned to subfamilies as described by Stam et al. (2006) Protein Eng Des Sel. 19, 555-562 (PMID: 17085431)

Activities (name, then the residues and bonds around the reacting bond, then the reactant):
EC 5.4.99.15: malto-oligosyltrehalose synthase aDGlcp 1,4 aDGlcp 1,1 aDGlcp] a-1,4-aDGlcp
Characterized enzymes:
maltooligosyltrehalose synthase (TreY; MTS; MhMTS), EC 5.4.99.15 - Metallosphaera hakonensis JCM 8857; GenBank AAR18371.1; UniProt Q6SZP7
maltooligosyltrehalose synthase (SsTDFE; TreY; J5U23_02247), EC 5.4.99.15 - Saccharolobus shibatae B12; GenBank AAM81591.1; UniProt A0A8F5BQD2, Q7LYV2, Q9UWN8; PDB 5ZCR
glycosyltrehalose-producing enzyme, EC 5.4.99.15 - Saccharolobus solfataricus KM1; GenBank BAA11008.1; UniProt Q55262
maltooligosyltrehalose synthase (TreY;SSO2095), EC 5.4.99.15 - Saccharolobus solfataricus P2; GenBank AAK42274.1; UniProt P95869, Q7LX98
maltooligosyltrehalose synthase (TreY;MTSase), EC 5.4.99.15 - Sulfolobus acidocaldarius; GenBank BAA11009.1; UniProt Q53688; PDB 1IV8
malto-oligosyltrehalose synthase (TreY), EC 5.4.99.15 - Actinoplanes sp. SN223/29; GenBank ABV26725.1; UniProt A8QX07
malto-oligosyltrehalose synthase (MTSase;TreY), EC 5.4.99.15 - Arthrobacter ramosus S34; GenBank BAB40765.1; UniProt Q9AJN7; PDB 6LCU, 6LCV
maltooligosyltrehalose synthase (TreY), EC 5.4.99.15 - Arthrobacter sp. Q36; GenBank BAA09667.1; UniProt Q44315, Q9LC79
maltooligosyltrehalose synthase (TreY;BvMts), EC 5.4.99.15 - Brevibacterium helvolum; GenBank AAB95368.1; UniProt O52519
maltooligosyl trehalose synthase (TreY;CgI2118;cg2323), EC 5.4.99.15 - Corynebacterium glutamicum ATCC 13032; GenBank BAB99511.1; UniProt Q8NNR9
maltooligosyltrehalose synthase (TreY), EC 5.4.99.15 - Nostoc punctiforme IAM M-15; GenBank BAG85337.1; UniProt B6ZIV0